Propanoyl-CoA degradation in Mycolicibacterium grossiae

Class: Metabolic intermediate metabolism. Proteins placed by automatic annotation (unreviewed entries).

Sub-pathway: succinyl-CoA from propanoyl-CoA
Step 3 of 3: methylmalonyl-CoA mutase (EC 5.4.99.2). Genes: BEL07_19195 (A0A1E8Q130)
  (R)-methylmalonyl-CoA = succinyl-CoA [RHEA:22888]
